# Penicillin and cephalosporin biosynthesis - Pseudomonas entomophila
KEGG pathway pen00311
Organism: Pseudomonas entomophila (Prokaryotes > Bacteria > other Gammaproteobacteria > Pseudomonas)
Projected from a reference pathway through KEGG orthologs, so not all of it need apply to this organism.
Class: Metabolism > Biosynthesis of other secondary metabolites

Penicillins (Penams) and cephalosporins (cephems) are beta-lactam antibiotics containing 6-aminopenicillanate (6-APA) and 7-aminocephalosporanate (7-ACA) nuclei, respectively. 6-APA and 7-ACA are key intermediates for a variety of semisynthetic penicillin and cephalosporin derivatives. Penicillins are produced only by fungi, while cephalosporins (including cephamycins) are produced by fungi and bacteria. Both antibiotics are synthesized from L-2-aminoadipate, L-cysteine and L-valine through a common pathway. It starts with the condensation of these three amino acids by the non-ribosomal peptide synthetase to form the tripeptide delta-(L-2-aminoadipyl)-L-cysteinyl-D-valine (ACV). The linear ACV tripeptide is then converted to bicyclic isopenicillin N by isopenicillin N synthase, in which the beta-lactam ring is formed. Isopenicillin N is the branch point of penicillin and cephalosporin pathways.

## Reactions
* Penicillin => 6-Aminopenicillanate. Penicillin + H2O <=> Carboxylate + 6-Aminopenicillanate (R02170, EC 3.5.1.11). Catalysed by penicillin G amidase: PSEEN5257.

## Other genes on the map
* PSEEN3262: conserved hypothetical protein [K19200]
